Citric Acid Cycle in Basilea psittacipulmonis DSM 24701
Subsystem of EMBL GEMs Basilea psittacipulmonis DSM 24701, a genome-scale metabolic model of Basilea psittacipulmonis DSM 24701. It holds 15 reactions and 17 genes.
The model file names no subsystems; reactions are grouped by the subsystem or pathway that their identifiers have in BiGG, VMH, KEGG or MetaCyc, so a group may be only a fragment of its pathway.

1. Oxoglutarate dehydrogenase (dihydrolipoamide S-succinyltransferase) (AKGDb), EC 2.3.1.61
   Coenzyme A + S Succinyldihydrolipoamide → Succinyl-CoA + Dihydrolipoamide  (cytosol)
   Genes: WP_038498552.1

2. Succinyl-CoA synthetase (ADP-forming) (SUCOAS), EC 6.2.1.5
   ATP + Coenzyme A + Succinate ⇌ ADP + Phosphate + Succinyl-CoA  (cytosol)
   Genes: WP_038499827.1 and WP_038499829.1

3. Fumarate reductase (FRD3), EC 1.3.99.1
   2-Demethylmenaquinol 8 + Fumarate → 2-Demethylmenaquinone 8 + Succinate  (cytosol)

4. Fumarase (FUM), EC 4.2.1.2
   Fumarate + H2O ⇌ L-Malate  (cytosol)
   Genes: WP_038500333.1

5. Malate dehydrogenase (MDH), EC 1.1.1.37
   L-Malate + Nicotinamide adenine dinucleotide ⇌ H+ + Nicotinamide adenine dinucleotide - reduced + Oxaloacetate  (cytosol)
   Genes: WP_038498452.1

6. Citrate synthase (CS), EC 2.3.3.3
   Acetyl-CoA + H2O + Oxaloacetate → Citrate + Coenzyme A + H+  (cytosol)
   Genes: WP_038498471.1

7. Aconitase (ACONT), EC 4.2.1.3
   Citrate ⇌ Isocitrate  (cytosol)
   Genes: WP_038500955.1

8. Aconitase (half-reaction B, Isocitrate hydro-lyase) (ACONTb), EC 4.2.1.3
   Cis-Aconitate + H2O ⇌ Isocitrate  (cytosol)
   Genes: WP_038500955.1

9. Isocitrate dehydrogenase (NADP) (ICDHyr), EC 1.1.1.42
   Isocitrate + Nicotinamide adenine dinucleotide phosphate ⇌ 2-Oxoglutarate + CO2 + Nicotinamide adenine dinucleotide phosphate - reduced  (cytosol)
   Genes: WP_038500809.1

10. 2-Oxogluterate dehydrogenase (AKGDH), EC 2.3.1.61
   2-Oxoglutarate + Coenzyme A + Nicotinamide adenine dinucleotide → CO2 + Nicotinamide adenine dinucleotide - reduced + Succinyl-CoA  (cytosol)
   Genes: (WP_038498549.1 and WP_038498552.1 and WP_038498555.1) or (WP_038498549.1 and WP_038498552.1 and WP_077315965.1)

11. Aconitase (half-reaction A, Citrate hydro-lyase) (ACONTa), EC 4.2.1.3
   Citrate ⇌ Cis-Aconitate + H2O  (cytosol)
   Genes: WP_038500955.1

12. Citrate lyase (CITL), EC 4.1.3.6
   Citrate → Acetate + Oxaloacetate  (cytosol)
   Genes: WP_038498338.1

13. Malate dehydrogenase (ubiquinone 8 as acceptor) (MDH2)
   L-Malate + Ubiquinone-8 → Oxaloacetate + Ubiquinol-8  (cytosol)
   Genes: WP_051918987.1

14. Malate dehydrogenase (menaquinone 8 as acceptor) (MDH3)
   L-Malate + Menaquinone 8 → Menaquinol 8 + Oxaloacetate  (cytosol)
   Genes: WP_051918987.1

15. Succinate dehydrogenase (SUCD1), EC 1.3.5.1
   Flavin adenine dinucleotide reduced + Fumarate → Flavin adenine dinucleotide oxidized + Succinate  (cytosol)
   Genes: WP_038498458.1 and WP_038498461.1 and WP_038498463.1 and WP_038498466.1

Genes: WP_038500955.1, WP_038498552.1, WP_038498549.1, WP_038498555.1, WP_077315965.1, WP_038498338.1, WP_038498471.1, WP_038500333.1, WP_038500809.1, WP_038498452.1, WP_051918987.1, WP_038498458.1, WP_038498461.1, WP_038498463.1, WP_038498466.1, WP_038499827.1, WP_038499829.1